Organism: Chenopodium quinoa
Source: MapMan bin assignment (PLAZA 5.0)

Controlled reactive oxygen generation (13):
- AUR62005194
- AUR62010765
- AUR62019282
- AUR62019284
- AUR62021563
- LOC110684150 (putative respiratory burst oxidase homolog protein H)
- LOC110688503 (putative respiratory burst oxidase homolog protein H)
- LOC110700700 (respiratory burst oxidase homolog protein A-like)
- LOC110715711 (respiratory burst oxidase homolog protein E-like)
- LOC110721829 (respiratory burst oxidase homolog protein E-like)
- LOC110722611 (respiratory burst oxidase homolog protein A-like)
- LOC110736203 (xanthine dehydrogenase 1-like)
- LOC110736865 (respiratory burst oxidase homolog protein B-like)

Enzymatic reactive oxygen scavenging (34):
- AUR62005041
- AUR62005465
- AUR62007787
- AUR62010480
- AUR62010552
- AUR62010584
- AUR62010585
- AUR62010667
- AUR62014976
- AUR62024797
- AUR62024917
- AUR62030413
- AUR62032425
- AUR62035236
- AUR62036848
- LOC110683419 (superoxide dismutase [Fe] 3, chloroplastic-like)
- LOC110688303 (superoxide dismutase [Fe] 3, chloroplastic-like)
- LOC110689282 (probable glutathione peroxidase 2)
- LOC110694668 (probable phospholipid hydroperoxide glutathione peroxidase)
- LOC110694961 (probable glutathione peroxidase 5)
- LOC110699018 (catalase)
- LOC110702444 (probable phospholipid hydroperoxide glutathione peroxidase)
- LOC110702445 (probable phospholipid hydroperoxide glutathione peroxidase)
- LOC110702546 (copper chaperone for superoxide dismutase, chloroplastic/cytosolic-like)
- LOC110704472 (superoxide dismutase [Mn], mitochondrial-like)
- LOC110704790 (superoxide dismutase [Cu-Zn] 2-like)
- LOC110707510 (superoxide dismutase [Cu-Zn] 2-like)
- LOC110713461 (probable glutathione peroxidase 5)
- LOC110713462 (probable glutathione peroxidase 5)
- LOC110717708 (probable glutathione peroxidase 2)
- LOC110719788 (catalase-like)
- LOC110719789 (catalase-like)
- LOC110730872 (superoxide dismutase [Cu-Zn], chloroplastic)
- LOC110737002 (superoxide dismutase [Cu-Zn])

Glutathione-based regulation (110):
LOC110727848 AUR62042822 AUR62037937 AUR62005115 LOC110683403 LOC110727850 AUR62008765 LOC110696390 LOC110732890 AUR62040536 LOC110709638 LOC110702452 LOC110707119 LOC110704700 AUR62012694 LOC110726772 LOC110707140 LOC110726239 LOC110713696 LOC110724912 AUR62008398 AUR62010590 AUR62033161 LOC110681808 LOC110684197
LOC110700588 AUR62037941 AUR62010591 LOC110698052 LOC110728059 AUR62021692 LOC110713646 LOC110726460 LOC110727191 LOC110700589 LOC110702644 LOC110739281 LOC110727751 AUR62026291 LOC110712436 AUR62025545 LOC110727188 LOC110685932 AUR62025088 AUR62037938 LOC110710198 AUR62010589 LOC110734033 AUR62041792 AUR62008404
LOC110727843 LOC110702432 LOC110728133 LOC110689743 LOC110739265 LOC110713611 LOC110688324 LOC110727190 LOC110683402 LOC110692588 LOC110711898 LOC110700582 AUR62008403 AUR62025547 LOC110684616 AUR62042823 LOC110696395 LOC110726465 LOC110727847 LOC110728060 AUR62021697 AUR62002737 AUR62008602 LOC110727296 LOC110696393
LOC110709637 LOC110739282 LOC110726461 AUR62041623 LOC110702396 AUR62033177 LOC110726238 LOC110714350 LOC110721427 LOC110696276 LOC110700799 AUR62042373 LOC110720037 AUR62042824 LOC110739264 AUR62021690 LOC110686451 LOC110702279 LOC110727753 AUR62037930 LOC110736947 LOC110687603 LOC110721648 AUR62030182 AUR62001097
LOC110728274 AUR62026287 AUR62025397 AUR62013433 LOC110700581 AUR62037944 AUR62033175 LOC110688543 LOC110700590 LOC110726459

Thiol-based regulation (75):
LOC110694169, AUR62043734, AUR62038194, LOC110717264, LOC110729795, LOC110690732, LOC110689586, AUR62016506, AUR62002387, LOC110701077, AUR62030582, LOC110724754, LOC110721679, AUR62005390, AUR62038880, AUR62040603, AUR62025300, LOC110698196, AUR62032082, LOC110696274, LOC110713829, AUR62024464, AUR62036702, AUR62011997, AUR62004118,
AUR62028426, LOC110708756, LOC110694071, AUR62026890, LOC110713805, AUR62011681, LOC110721827, LOC110698037, LOC110687869, LOC110729398, LOC110727066, LOC110738742, LOC110737887, AUR62030911, LOC110724751, LOC110736407, LOC110731022, AUR62022118, LOC110709243, LOC110703616, AUR62013879, AUR62007186, AUR62025891, LOC110731691, LOC110702888,
LOC110706150, LOC110694171, LOC110700614, AUR62029991, AUR62001211, LOC110710465, LOC110713660, LOC110730230, AUR62043830, LOC110712672, LOC110693449, AUR62018027, AUR62015344, AUR62012586, AUR62039147, LOC110718091, AUR62022052, LOC110723296, LOC110682132, AUR62007633, LOC110740033, AUR62009173, AUR62038066, AUR62026055, AUR62021659

Ascorbate-based regulation (70):
- LOC110698631 (probable L-ascorbate peroxidase 3)
- LOC110700099 (monodehydroascorbate reductase 4, peroxisomal-like)
- AUR62030037
- AUR62029490
- AUR62004947
- AUR62013874
- LOC110728215 (mannose-6-phosphate isomerase 2-like)
- LOC110696661 (glutathione S-transferase DHAR2-like)
- LOC110709676 (thylakoid lumenal 29 kDa protein, chloroplastic-like)
- LOC110731546 (ascorbate transporter, chloroplastic-like)
- LOC110724433 (L-ascorbate peroxidase 5, peroxisomal-like)
- AUR62004553
- LOC110737923 (monodehydroascorbate reductase 4, peroxisomal-like)
- AUR62022667
- LOC110720920 (GDP-L-galactose phosphorylase 1-like)
- LOC110692523 (glutathione reductase, chloroplastic-like)
- LOC110694729 (L-ascorbate peroxidase 3-like)
- AUR62012144
- LOC110724850 (probable transmembrane ascorbate ferrireductase 2)
- LOC110714659 (ascorbate transporter, chloroplastic-like)
- AUR62028576
- AUR62009308
- LOC110734408 (glutathione reductase, chloroplastic-like)
- LOC110681692 (L-galactose dehydrogenase-like)
- AUR62032253
- LOC110729344 (monodehydroascorbate reductase-like)
- LOC110720320 (GDP-L-galactose phosphorylase 2-like)
- LOC110712825 (L-galactono-1,4-lactone dehydrogenase, mitochondrial-like)
- LOC110728169 (probable transmembrane ascorbate ferrireductase 2)
- LOC110724607 (probable L-ascorbate peroxidase 6, chloroplastic)
- LOC110724531 (L-ascorbate peroxidase 5, peroxisomal-like)
- LOC110701606 (L-ascorbate peroxidase, cytosolic)
- LOC110722297 (mannose-1-phosphate guanylyltransferase 1-like)
- LOC110710509 (L-galactono-1,4-lactone dehydrogenase, mitochondrial-like)
- LOC110735130 (glutathione S-transferase DHAR3, chloroplastic-like)
- LOC110731774 (L-gulonolactone oxidase 3-like)
- AUR62030906
- AUR62023177
- LOC110711843 (L-ascorbate peroxidase, cytosolic)
- LOC110718066 (L-gulonolactone oxidase 5-like)
- LOC110730692 (glutathione S-transferase DHAR3, chloroplastic-like)
- AUR62012811
- LOC110703619 (phosphomannomutase-like)
- AUR62012394
- AUR62015836
- AUR62044027
- LOC110711421 (L-gulonolactone oxidase 3-like)
- LOC110739342 (L-ascorbate peroxidase 3-like)
- LOC110737093 (GDP-mannose 3,5-epimerase 2)
- LOC110712703 (probable transmembrane ascorbate ferrireductase 3)
- AUR62015987
- AUR62010053
- LOC110729669 (transmembrane ascorbate ferrireductase 1-like)
- AUR62019748
- LOC110706021 (glutathione S-transferase DHAR2-like)
- LOC110731241 (inositol monophosphatase-like)
- LOC110724440 (L-ascorbate peroxidase 3-like)
- LOC110701632 (L-ascorbate peroxidase 3-like)
- LOC110701628 (L-ascorbate peroxidase 3-like)
- AUR62010744
- LOC110683429 (sodium-dependent phosphate transport protein 1, chloroplastic-like)
- AUR62014149
- AUR62030038
- LOC110684713 (mannose-1-phosphate guanylyltransferase 1-like)
- AUR62019059
- LOC110720393 (mannose-6-phosphate isomerase 2-like)
- LOC110701631 (L-ascorbate peroxidase 5, peroxisomal-like)
- LOC110740027 (L-galactose dehydrogenase-like)
- LOC110706627 (thylakoid lumenal 29 kDa protein, chloroplastic-like)
- AUR62040071

Tocopherol biosynthesis (30):
AUR62015128, AUR62016194, AUR62021320, AUR62025124, AUR62028213, AUR62030158, AUR62031579, AUR62032275, AUR62035117, AUR62035118, AUR62036156, AUR62039293, AUR62039294, AUR62039297, AUR62039298, AUR62039302, AUR62039586, AUR62044532, AUR62044533, LOC110681594, LOC110692271, LOC110701960, LOC110704547, LOC110705597, LOC110711411,
LOC110717526, LOC110727100, LOC110734434, LOC110737850, LOC110738206

MapMan bin: Redox homeostasis
Identifier: 10
Child terms with annotated genes: Redox homeostasis > controlled reactive oxygen generation (13); Redox homeostasis > enzymatic reactive oxygen scavenging (34); Redox homeostasis > glutathione-based redox regulation (110); Redox homeostasis > thiol-based redox regulation (75); Redox homeostasis > ascorbate-based redox regulation (70); Redox homeostasis > tocopherol biosynthesis (30)
